A KEGG organism pathway
Organism: Vibrio lentus (Prokaryotes > Bacteria > other Gammaproteobacteria > Vibrio)
Projected from a reference pathway through KEGG orthologs, so not all of it need apply to this organism.

Reactions
- Selenate => Adenylyl selenate. ATP + Selenate <=> Diphosphate + Adenylyl selenate (R04929, EC 2.7.7.4). Catalysed by sulfate adenylyltransferase subunit 1: cysN (ISX51_02205); sulfate adenylyltransferase subunit 2: cysD (ISX51_02210).
- L-Selenocysteine => L-Selenocystathionine. O-Phosphorylhomoserine + L-Selenocysteine <=> L-Selenocystathionine + Orthophosphate (R04944, EC 2.5.1.48). Catalysed by cystathionine gamma-synthase: ISX51_02705.
- L-Selenocystathionine => Selenohomocysteine. L-Selenocystathionine + H2O <=> Selenohomocysteine + Ammonia + Pyruvate (R04941, EC 4.4.1.13). Catalysed by cysteine-S-conjugate beta-lyase: ISX51_12770; cysteine-S-conjugate beta-lyase: ISX51_21605, ISX51_23175.
- Selenohomocysteine => L-Selenomethionine. Selenohomocysteine + 5-Methyltetrahydropteroyltri-L-glutamate <=> L-Selenomethionine + Tetrahydropteroyltri-L-glutamate (R09365, EC 2.1.1.13, 2.1.1.14). Catalysed by 5-methyltetrahydrofolate--homocysteine methyltransferase: metH (ISX51_08640); 5-methyltetrahydropteroyltriglutamate--homocysteine methyltransferase: metE (ISX51_07130), ISX51_14845.
- L-Selenomethionine => Selenomethionyl-tRNA(Met). ATP + L-Selenomethionine + tRNA(Met) <=> AMP + Diphosphate + Selenomethionyl-tRNA(Met) (R04773, EC 6.1.1.10). Catalysed by methionyl-tRNA synthetase: metG (ISX51_06420).
- L-Selenocysteine => L-Selenocystathionine. O-Succinyl-L-homoserine + L-Selenocysteine <=> L-Selenocystathionine + Succinate (R04946, EC 2.5.1.48). Catalysed by cystathionine gamma-synthase: ISX51_02705.
- Selenite => Hydrogen selenide. Hydrogen selenide + 3 NADP+ + 3 H2O <=> Selenite + 3 NADPH + 5 H+ (R03596, EC 1.8.1.9). Catalysed by thioredoxin reductase (NADPH): trxB (ISX51_07575).
- Methylselenic acid => Methaneselenol. 2 NADPH + 2 H+ + Methylselenic acid <=> 2 NADP+ + 2 H2O + Methaneselenol (R09372, EC 1.8.1.9). Catalysed by thioredoxin reductase (NADPH): trxB.

The pathway described above: Selenocompound metabolism - Vibrio lentus
KEGG pathway vle00450
Class: Metabolism > Metabolism of other amino acids
